Molybdopterin biosynthesis in Rodentibacter trehalosifermentans

Class: Cofactor biosynthesis. Proteins placed by automatic annotation (unreviewed entries).

Member: molybdopterin synthase (EC 2.8.1.12). Genes: moaE (BKK52_11040, A0A1V3IXG0)
  2 [molybdopterin-synthase sulfur-carrier protein]-C-terminal-Gly-aminoethanethioate + cyclic pyranopterin phosphate + H2O = molybdopterin + 2 [molybdopterin-synthase sulfur-carrier protein]-C-terminal Gly-Gly + 2 H(+) [RHEA:26333]
Member: molybdopterin adenylyltransferase (EC 2.7.7.75). Genes: BKK52_10325 (A0A1V3IXM9)
  molybdopterin + ATP + H(+) = adenylyl-molybdopterin + diphosphate [RHEA:31331]
Member: molybdopterin molybdotransferase (EC 2.10.1.1). Genes: BKK52_06540 (A0A1V3J0D3)
  adenylyl-molybdopterin + molybdate = Mo-molybdopterin + AMP + H(+) [RHEA:35047]
Member: GTP 3',8-cyclase (EC 4.1.99.22). Genes: moaA (BKK52_11025, A0A1V3IWY3)
  GTP + AH2 + S-adenosyl-L-methionine = (8S)-3',8-cyclo-7,8-dihydroguanosine 5'-triphosphate + 5'-deoxyadenosine + L-methionine + A + H(+) [RHEA:49576]
Member: cyclic pyranopterin monophosphate synthase (EC 4.6.1.17). Genes: moaC (BKK52_11030, A0A1V3IMN1)
  (8S)-3',8-cyclo-7,8-dihydroguanosine 5'-triphosphate = cyclic pyranopterin phosphate + diphosphate [RHEA:49580]
Other members. Genes: BKK52_11035 (A0A1V3IM93)
